N-acetylmuramate degradation in Edaphobacter modestus

Class: Amino-sugar metabolism. Proteins placed by automatic annotation (unreviewed entries).

Member: N-acetylmuramic acid 6-phosphate etherase (EC 4.2.1.126). Genes: murQ (BDD14_1728, A0A4Q7YR82), murQ (BDD14_3107, A0A4Q7YUN3)
  N-acetyl-D-muramate 6-phosphate + H2O = N-acetyl-D-glucosamine 6-phosphate + (R)-lactate [RHEA:26410]
